Iron-sulfur cluster biosynthesis in Burkholderia puraquae

Class: Cofactor biosynthesis. Proteins placed by automatic annotation (unreviewed entries).

Member: cysteine desulfurase (EC 2.8.1.7). Genes: iscS (B7G54_11660, A0A1X1PI55)
  (sulfur carrier)-H + L-cysteine = (sulfur carrier)-SH + L-alanine [RHEA:43892]
